One subsystem of AGORA2 Microvirga massiliensis JC119, a genome-scale metabolic model of Microvirga massiliensis JC119, version 2.01: 4 reactions and 4 genes.
Reactions are grouped by the subsystem they have in other AGORA2 strains.

1. Adenine Phosphoribosyltransferase, EC 2.4.2.7, 2.4.2.8
   Adenine + 5-Phospho-alpha-D-ribose 1-diphosphate => AMP + Diphosphate  (cytoplasm)
   Genes: BN1233_RS25055

2. Guanine Phosphoribosyltransferase, EC 2.4.2.22, 2.4.2.7, 2.4.2.8
   Guanine + 5-Phospho-alpha-D-ribose 1-diphosphate => GMP + Diphosphate  (cytoplasm)
   Genes: BN1233_RS03125 or BN1233_RS35590

3. Hypoxanthine Phosphoribosyltransferase (Hypoxanthine), EC 2.4.2.8
   Hypoxanthine + 5-Phospho-alpha-D-ribose 1-diphosphate => IMP + Diphosphate  (cytoplasm)
   Genes: BN1233_RS03125

4. uracil phosphoribosyltransferase, EC 2.4.2.9
   5-Phospho-alpha-D-ribose 1-diphosphate + uracil => Diphosphate + UMP  (cytoplasm)
   Genes: unknown gene and BN1233_RS04965

Genes: BN1233_RS25055, BN1233_RS03125, BN1233_RS35590, BN1233_RS04965

Subsystem: Nucleotide salvage pathway